Tricarboxylic acid cycle in Virgisporangium ochraceum

Class: Carbohydrate metabolism. Proteins placed by automatic annotation (unreviewed entries).

Sub-pathway: (S)-malate from fumarate
Step 1 of 1: fumarate hydratase (EC 4.2.1.2). Genes: fumC (Voc01_014740, A0A8J3ZM34)
  (S)-malate = fumarate + H2O [RHEA:12460]

Sub-pathway: isocitrate from oxaloacetate
Step 1 of 2: citrate synthase (unknown stereospecificity) (EC 2.3.3.16); citrate (Si)-synthase (EC 2.3.3.1). Genes: gltA (Voc01_004840, A0A8J3ZK48)
  oxaloacetate + acetyl-CoA + H2O = citrate + CoA + H(+) [RHEA:16845]
Step 2 of 2: aconitate hydratase (EC 4.2.1.3). Genes: acnA (Voc01_069290, A0A8J4EHA9)
  citrate = D-threo-isocitrate [RHEA:10336]

Sub-pathway: succinyl-CoA from 2-oxoglutarate (dehydrogenase route)
Step 1 of 1: dihydrolipoyllysine-residue succinyltransferase (EC 2.3.1.61); oxoglutarate dehydrogenase (succinyl-transferring) (EC 1.2.4.2). Genes: kgd (Voc01_050790, A0A8J3ZWB8)
  N(6)-[(R)-dihydrolipoyl]-L-lysyl-[protein] + succinyl-CoA = N(6)-[(R)-S(8)-succinyldihydrolipoyl]-L-lysyl-[protein] + CoA [RHEA:15213]
  N(6)-[(R)-lipoyl]-L-lysyl-[protein] + 2-oxoglutarate + H(+) = N(6)-[(R)-S(8)-succinyldihydrolipoyl]-L-lysyl-[protein] + CO2 [RHEA:12188]

Sub-pathway: succinate from succinyl-CoA (ligase route)
Step 1 of 1: succinate--CoA ligase (ADP-forming) (EC 6.2.1.5); succinate--CoA ligase (GDP-forming) (EC 6.2.1.4). Genes: sucC1 (Voc01_001990, A0A8J3ZJL6), sucD (Voc01_001980, A0A8J3ZK86)
  succinate + ATP + CoA = succinyl-CoA + ADP + phosphate [RHEA:17661]
  GTP + succinate + CoA = succinyl-CoA + GDP + phosphate [RHEA:22120]

Not placed at a step:
Other members. Genes: Voc01_023800 (A0A8J3ZSX3), Voc01_086590 (A0A8J4A0X7)
